# RNA degradation - Apirhabdus apintestini
KEGG pathway aapt03018
Organism: Apirhabdus apintestini (Prokaryotes > Bacteria > Enterobacteria > Apirhabdus)
Genes are placed on KEGG's reference pathway by orthology. The organism may not use every step.
Only part of this genome's gene assignments is listed here.
Class: Genetic Information Processing > Folding, sorting and degradation

The correct processing, quality control and turnover of cellular RNA molecules are critical to many aspects in the expression of genetic information. In eukaryotes, two major pathways of mRNA decay exist and both pathways are initiated by poly(A) shortening of the mRNA. In the 5' to 3' pathway, this is followed by decapping which then permits the 5' to 3' exonucleolytic degradation of transcripts. In the 3' to 5' pathway, the exosome, a large multisubunit complex, plays a key role. The exosome exists in archaeal cells, too. In bacteria, endoribonuclease E, a key enzyme involved in RNA decay and processing, organizes a protein complex called degradosome. RNase E or R interacts with the phosphate-dependent exoribonuclease polynucleotide phosphorylase, DEAD-box helicases, and additional factors in the RNA-degrading complex.

Genes
* recQ (QNH14_22655): ATP-dependent DNA helicase RecQ [K03654; EC 5.6.2.4]
* hfq (QNH14_01735): host factor-I protein [K03666]
* rppH (QNH14_15875): putative (di)nucleoside polyphosphate hydrolase [K08311; EC 3.6.1.-]
